Isoprenoid biosynthesis, mevalonate branch in Phaseolus vulgaris

Organism: Phaseolus vulgaris. PlantSEED functional roles with their genes and reactions; genes were assigned by protein similarity to curated Arabidopsis enzymes.

Acetyl-CoA acetyltransferase (EC 2.3.1.9)
  genes: Phvul.007G236600.1, Phvul.003G011600.1, Phvul.003G087600.1, Phvul.008G288400.1
  2 Acetyl-CoA <=> CoA + Acetoacetyl-CoA
Hydroxymethylglutaryl-CoA synthase (EC 2.3.3.10)
  genes: Phvul.004G123000.1, Phvul.002G153600.1, Phvul.003G213200.1
  H2O + Acetyl-CoA + Acetoacetyl-CoA => CoA + H+ + HMG-CoA
Hydroxymethylglutaryl-CoA reductase (EC 1.1.1.34)
  genes: Phvul.003G271800.1, Phvul.006G008200.1, Phvul.008G208900.1, Phvul.002G118900.1
  2 NADP + CoA + Mevalonic acid <=> 2 NADPH + 2 H+ + HMG-CoA
Mevalonate kinase (EC 2.7.1.36)
  genes: Phvul.006G092900.1
  ATP + Mevalonic acid <=> ADP + H+ + 5-phosphomevalonate
Phosphomevalonate kinase (EC 2.7.4.2)
  genes: Phvul.009G055300.1
  ATP + H+ + 5-phosphomevalonate <=> ADP + 5-diphosphomevalonate
Diphosphomevalonate decarboxylase (EC 4.1.1.33)
  genes: Phvul.007G021200.1
  ATP + 5-diphosphomevalonate => ADP + Phosphate + CO2 + H+ + Isopentenyldiphosphate
Isopentenyl-diphosphate delta-isomerase (EC 5.3.3.2)
  genes: Phvul.L002800.1
  Isopentenyldiphosphate <=> DMAPP

Class: Cofactors

MetaCyc pathways covered: mevalonate pathway I